Organism: Actinidia chinensis var. chinensis. Proteins placed by automatic annotation (unreviewed entries).

Sub-pathway: prephenate from chorismate
Step 1 of 1: chorismate mutase (EC 5.4.99.5). Genes: CEY00_Acc29220 (A0A2R6PJ97), CEY00_Acc14088 (A0A2R6QQS7), CEY00_Acc05764 (A0A2R6RKC8), CEY00_Acc04067 (A0A2R6RUH3)
  chorismate = prephenate [RHEA:13897]

Pathway: prephenate biosynthesis (metabolic intermediate biosynthesis) in Actinidia chinensis var. chinensis.
